2-deoxy-D-ribose 1-phosphate degradation in Pseudohaemophilus paraphrohaemolyticus

Class: Carbohydrate degradation. Proteins placed by automatic annotation (unreviewed entries).

Sub-pathway: D-glyceraldehyde 3-phosphate and acetaldehyde from 2-deoxy-alpha-D-ribose 1-phosphate
Step 2 of 2: deoxyribose-phosphate aldolase (EC 4.1.2.4). Genes: deoC (DPV92_02575, A0A369ZR65)
  2-deoxy-D-ribose 5-phosphate = D-glyceraldehyde 3-phosphate + acetaldehyde [RHEA:12821]
